L-cysteine biosynthesis in Pseudofrankia inefficax

Class: Amino-acid biosynthesis. Proteins placed by automatic annotation (unreviewed entries).

Sub-pathway: L-cysteine from L-homocysteine and L-serine
Step 1 of 2: cystathionine beta-synthase (EC 4.2.1.22). Genes: FraEuI1c_6723 (E3JCA3)
  L-homocysteine + L-serine = L,L-cystathionine + H2O [RHEA:10112]
